# RNA degradation - Sinorhizobium terangae
KEGG pathway steg03018
Organism: Sinorhizobium terangae (Prokaryotes > Bacteria > Alphaproteobacteria > Sinorhizobium)
Genes are placed on KEGG's reference pathway by orthology. The organism may not use every step.
Class: Genetic Information Processing > Folding, sorting and degradation

## Genes
- QA637_15855: RNA pyrophosphohydrolase [K08311; EC 3.6.1.-]
- QA637_04795: Rne/Rng family ribonuclease [K08300; EC 3.1.26.12]
- eno (QA637_05430): phosphopyruvate hydratase [K01689; EC 4.2.1.11]
- pnp (QA637_17940): polyribonucleotide nucleotidyltransferase [K00962; EC 2.7.7.8]
- QA637_12200: DEAD/DEAH box helicase [K11927; EC 5.6.2.7]
- rnr (QA637_04655): ribonuclease R [K12573; EC 3.1.13.1]
- QA637_00340: DEAD/DEAH box helicase [K05592; EC 5.6.2.7]
- QA637_07020: RecQ family ATP-dependent DNA helicase [K03654; EC 5.6.2.4]
- recQ (QA637_11580): DNA helicase RecQ [K03654; EC 5.6.2.4]
- rho (QA637_16690): transcription termination factor Rho [K03628]
- QA637_04560: ribonuclease J [K12574; EC 3.1.-.-]
- dnaK (QA637_17605): molecular chaperone DnaK [K04043]
- groL (QA637_01995): chaperonin GroEL [K04077; EC 5.6.1.7]
- groL (QA637_22165): chaperonin GroEL [K04077; EC 5.6.1.7]
- groL (QA637_30150): chaperonin GroEL [K04077; EC 5.6.1.7]
- hfq (QA637_05535): RNA chaperone Hfq [K03666]
- QA637_04065: RNA degradosome polyphosphate kinase [K00937; EC 2.7.4.1]
- ppk2 (QA637_00660): polyphosphate kinase 2 [K22468; EC 2.7.4.34]
- ppk2 (QA637_08755): polyphosphate kinase 2 [K22468; EC 2.7.4.34]
- ppk2 (QA637_08785): polyphosphate kinase 2 [K22468; EC 2.7.4.34]
- QA637_11840: CCA tRNA nucleotidyltransferase [K00970; EC 2.7.7.19]
